Organism: Gluconacetobacter tumulisoli. Proteins placed by automatic annotation (unreviewed entries).

Member: ribonucleoside-diphosphate reductase (EC 1.17.4.1). Genes: HLH28_12985 (A0A7W4K8U4), HLH28_12990 (A0A7W4K8U9)
  a 2'-deoxyribonucleoside 5'-diphosphate + [thioredoxin]-disulfide + H2O = a ribonucleoside 5'-diphosphate + [thioredoxin]-dithiol [RHEA:23252]

Pathway: DNA replication (genetic information processing) in Gluconacetobacter tumulisoli.
